Arginine and proline metabolism - Granulicatella adiacens
KEGG pathway gad00330
Organism: Granulicatella adiacens (Prokaryotes > Bacteria > Bacilli > Granulicatella)
The steps and any description are KEGG's general ones. This genome's genes are matched to them by orthology.
Only part of this genome's gene assignments is listed here.
Class: Metabolism > Amino acid metabolism

## Reactions
  4-Guanidinobutanamide => 4-Guanidinobutanoate. 4-Guanidinobutanamide + H2O <=> 4-Guanidinobutanoate + Ammonia (R03180, EC 3.5.1.4). Catalysed by amidase: K8O88_06035, K8O88_07265.
  Peptide => L-Proline. Peptide + H2O <=> L-Proline + Peptide (R00135, EC 3.4.11.5). Catalysed by proline iminopeptidase: pip (K8O88_07845).
